Organism: Caballeronia zhejiangensis. Proteins placed by automatic annotation (unreviewed entries).

Sub-pathway: dUMP from dCTP (dUTP route)
Step 1 of 2: dCTP deaminase (EC 3.5.4.13). Genes: dcd (BG60_11360, A0A656QIL0)
  dCTP + H2O + H(+) = dUTP + NH4(+) [RHEA:22680]
Step 2 of 2: dUTP diphosphatase (EC 3.6.1.23). Genes: dut (BG60_11770, A0A656QHF6)
  dUTP + H2O = dUMP + diphosphate + H(+) [RHEA:10248]

Pathway: dUMP biosynthesis (pyrimidine metabolism) in Caballeronia zhejiangensis.
